Glycolysis / Gluconeogenesis - Sphingobacterium daejeonense
KEGG pathway sdj00010
Organism: Sphingobacterium daejeonense (Prokaryotes > Bacteria > Bacteroidota > Sphingobacterium)
Derived from the reference map by orthology, which does not show that the pathway is active here.
Class: Metabolism > Carbohydrate metabolism

Glycolysis is the process of converting glucose into pyruvate and generating small amounts of ATP (energy) and NADH (reducing power). It is a central pathway that produces important precursor metabolites: six-carbon compounds of glucose-6P and fructose-6P and three-carbon compounds of glycerone-P, glyceraldehyde-3P, glycerate-3P, phosphoenolpyruvate, and pyruvate. Acetyl-CoA, another important precursor metabolite, is produced by oxidative decarboxylation of pyruvate. When the enzyme genes of this pathway are examined in completely sequenced genomes, the reaction steps of three-carbon compounds from glycerone-P to pyruvate form a conserved core module, which is found in almost all organisms and which sometimes contains operon structures in bacterial genomes. Gluconeogenesis is a synthesis pathway of glucose from noncarbohydrate precursors. It is essentially a reversal of glycolysis with minor variations of alternative paths.

Glycolysis (Embden-Meyerhof pathway), glucose => pyruvate (module M00001, complete in this genome)
(1) alpha-D-Glucose => alpha-D-Glucose 6-phosphate. ATP + alpha-D-Glucose <=> ADP + alpha-D-Glucose 6-phosphate (R01786, EC 2.7.1.2). Catalysed by glucokinase: glkA (NCTC13534_03467).
(2) alpha-D-Glucose 6-phosphate <=> D-Fructose 6-phosphate (R13199, EC 5.3.1.9). Catalysed by glucose-6-phosphate isomerase: pgi (NCTC13534_05335).
(3) D-Fructose 6-phosphate => D-Fructose 1,6-bisphosphate. ATP + D-Fructose 6-phosphate <=> ADP + D-Fructose 1,6-bisphosphate (R00756, EC 2.7.1.11). Catalysed by 6-phosphofructokinase 1: pfkA_1 (NCTC13534_00210), pfkA_2 (NCTC13534_04104).
(4) D-Fructose 1,6-bisphosphate <=> Glycerone phosphate + D-Glyceraldehyde 3-phosphate (R01068, EC 4.1.2.13). Catalysed by fructose-bisphosphate aldolase, class II: fba_1 (NCTC13534_02625), fba_2 (NCTC13534_02626); fructose-bisphosphate aldolase, class I: fbaB_2 (NCTC13534_01570).
(5) Glycerone phosphate <=> D-Glyceraldehyde 3-phosphate. D-Glyceraldehyde 3-phosphate <=> Glycerone phosphate (R01015, EC 5.3.1.1). Catalysed by triosephosphate isomerase (TIM): tpiA_2 (NCTC13534_03256).
(6) D-Glyceraldehyde 3-phosphate <=> 3-Phospho-D-glyceroyl phosphate. D-Glyceraldehyde 3-phosphate + Orthophosphate + NAD+ <=> 3-Phospho-D-glyceroyl phosphate + NADH + H+ (R01061, EC 1.2.1.12). Catalysed by glyceraldehyde 3-phosphate dehydrogenase (phosphorylating): gap (NCTC13534_02066), gapA (NCTC13534_04106).
(7) 3-Phospho-D-glyceroyl phosphate <=> 3-Phospho-D-glycerate. ATP + 3-Phospho-D-glycerate <=> ADP + 3-Phospho-D-glyceroyl phosphate (R01512, EC 2.7.2.3). Catalysed by phosphoglycerate kinase: pgk (NCTC13534_04312).
(8) 3-Phospho-D-glycerate <=> 2-Phospho-D-glycerate. 2-Phospho-D-glycerate <=> 3-Phospho-D-glycerate (R01518, EC 5.4.2.12). Catalysed by 2,3-bisphosphoglycerate-independent phosphoglycerate mutase: gpmI (NCTC13534_02488).
(9) 2-Phospho-D-glycerate <=> Phosphoenolpyruvate. 2-Phospho-D-glycerate <=> Phosphoenolpyruvate + H2O (R00658, EC 4.2.1.11). Catalysed by enolase 1/2/3: eno (NCTC13534_03682).
(10) Phosphoenolpyruvate => Pyruvate. ATP + Pyruvate <=> ADP + Phosphoenolpyruvate (R00200, EC 2.7.1.40). Catalysed by pyruvate kinase: pyk (NCTC13534_04816).

Gluconeogenesis, oxaloacetate => fructose-6P (module M00003, complete in this genome)
(1) Oxaloacetate => Phosphoenolpyruvate. ATP + Oxaloacetate <=> ADP + Phosphoenolpyruvate + CO2 (R00341, EC 4.1.1.49). Catalysed by phosphoenolpyruvate carboxykinase (ATP): pckA_1 (NCTC13534_02593), pckA_2 (NCTC13534_02594).
(2) Phosphoenolpyruvate <=> 2-Phospho-D-glycerate. Reaction R00658 (eno), as in step 9 of module M00001.
(3) 2-Phospho-D-glycerate <=> 3-Phospho-D-glycerate. Reaction R01518 (gpmI), as in step 8 of module M00001.
(4) 3-Phospho-D-glycerate <=> 3-Phospho-D-glyceroyl phosphate. Reaction R01512 (pgk), as in step 7 of module M00001.
(5) 3-Phospho-D-glyceroyl phosphate <=> D-Glyceraldehyde 3-phosphate. Reaction R01061 (gap, gapA), as in step 6 of module M00001.
(6) D-Glyceraldehyde 3-phosphate <=> Glycerone phosphate. Reaction R01015 (tpiA_2), as in step 5 of module M00001.
(7) Glycerone phosphate + D-Glyceraldehyde 3-phosphate <=> D-Fructose 1,6-bisphosphate. Reaction R01068 (fba_1, fba_2, fbaB_2), as in step 4 of module M00001.
(8) D-Fructose 1,6-bisphosphate => D-Fructose 6-phosphate. D-Fructose 1,6-bisphosphate + H2O <=> D-Fructose 6-phosphate + Orthophosphate (R00762, EC 3.1.3.11). Catalysed by fructose-1,6-bisphosphatase I: fbp_2 (NCTC13534_02596).

Pyruvate oxidation, pyruvate => acetyl-CoA (module M00307, complete in this genome)
(1) Pyruvate + Thiamin diphosphate => 2-(alpha-Hydroxyethyl)thiamine diphosphate. Pyruvate + Thiamin diphosphate <=> 2-(alpha-Hydroxyethyl)thiamine diphosphate + CO2 (R00014, EC 1.2.4.1). Catalysed by pyruvate dehydrogenase E1 component subunit alpha: acoA (NCTC13534_04810); pyruvate dehydrogenase E1 component subunit beta: bfmBAB (NCTC13534_05580).
(2) 2-(alpha-Hydroxyethyl)thiamine diphosphate + Enzyme N6-(lipoyl)lysine <=> [Dihydrolipoyllysine-residue acetyltransferase] S-acetyldihydrolipoyllysine + Thiamin diphosphate (R03270, EC 1.2.4.1). Catalysed by pyruvate dehydrogenase E1 component subunit alpha: acoA; pyruvate dehydrogenase E1 component subunit beta: bfmBAB.
(3) [Dihydrolipoyllysine-residue acetyltransferase] S-acetyldihydrolipoyllysine <=> Acetyl-CoA + Enzyme N6-(dihydrolipoyl)lysine. Acetyl-CoA + Enzyme N6-(dihydrolipoyl)lysine <=> CoA + [Dihydrolipoyllysine-residue acetyltransferase] S-acetyldihydrolipoyllysine (R02569, EC 2.3.1.12). Catalysed by pyruvate dehydrogenase E2 component (dihydrolipoyllysine-residue acetyltransferase): pdhC_2 (NCTC13534_04808), pdhC_3 (NCTC13534_04809).
  Alternative to steps 1-3: Pyruvate => Acetyl-CoA. Pyruvate + CoA + NAD+ <=> Acetyl-CoA + CO2 + NADH + H+ (R00209, EC 1.2.1.104). Catalysed by pyruvate dehydrogenase E1 component subunit alpha: acoA; pyruvate dehydrogenase E1 component subunit beta: bfmBAB; dihydrolipoyl dehydrogenase: lpd (NCTC13534_00708), NCTC13534_00712; pyruvate dehydrogenase E2 component (dihydrolipoyllysine-residue acetyltransferase): pdhC_2, pdhC_3.
(4) Enzyme N6-(dihydrolipoyl)lysine <=> Enzyme N6-(lipoyl)lysine. Enzyme N6-(dihydrolipoyl)lysine + NAD+ <=> Enzyme N6-(lipoyl)lysine + NADH + H+ (R07618, EC 1.8.1.4). Catalysed by dihydrolipoyl dehydrogenase: lpd, NCTC13534_00712.

Further reactions
  alpha-D-Glucose <=> beta-D-Glucose (R01602, EC 5.1.3.3). Catalysed by aldose 1-epimerase: mro_2 (NCTC13534_00693), mro_3 (NCTC13534_05161).
  beta-D-Glucose => beta-D-Glucose 6-phosphate. ATP + beta-D-Glucose <=> ADP + beta-D-Glucose 6-phosphate (R01600, EC 2.7.1.2). Catalysed by glucokinase: glkA.
  alpha-D-Glucose 6-phosphate <=> beta-D-Glucose 6-phosphate (R02739, EC 5.3.1.9). Catalysed by glucose-6-phosphate isomerase: pgi.
  alpha-D-Glucose 6-phosphate <=> beta-D-Fructose 6-phosphate (R02740, EC 5.3.1.9). Catalysed by glucose-6-phosphate isomerase: pgi.
  Acetate => Acetyl-CoA. ATP + Acetate + CoA <=> AMP + Diphosphate + Acetyl-CoA (R00235, EC 6.2.1.1). Catalysed by acetyl-CoA synthetase: acsA (NCTC13534_00607).
  Acetaldehyde <=> Acetate. Acetaldehyde + NAD+ + H2O <=> Acetate + NADH + H+ (R00710, EC 1.2.1.3). Catalysed by aldehyde dehydrogenase (NAD+): calB (NCTC13534_00154), NCTC13534_01076.
  Acetaldehyde <=> Acetate. Acetaldehyde + NADP+ + H2O <=> Acetate + NADPH + H+ (R00711, EC 1.2.1.-). Catalysed by aldehyde dehydrogenase: acoD_1 (NCTC13534_04508).
  Ethanol <=> Acetaldehyde. Ethanol + NAD+ <=> Acetaldehyde + NADH + H+ (R00754, EC 1.1.1.1). Catalysed by S-(hydroxymethyl)glutathione dehydrogenase / alcohol dehydrogenase: frmA (NCTC13534_03079).
  D-Glucose 1-phosphate => alpha-D-Glucose. D-Glucose 1-phosphate + H2O <=> alpha-D-Glucose + Orthophosphate (R00947, EC 3.1.3.10). Catalysed by glucose-1-phosphatase: yihX (NCTC13534_03279).
  D-Glucose 1-phosphate <=> alpha-D-Glucose 6-phosphate (R00959, EC 5.4.2.2). Catalysed by phosphoglucomutase: pgcA (NCTC13534_00053).
  D-Glucose => alpha-D-Glucose 6-phosphate. Protein N(pi)-phospho-L-histidine + D-Glucose <=> Protein histidine + alpha-D-Glucose 6-phosphate (R02738, EC 2.7.1.199). Catalysed by sugar PTS system EIIA component: argG_1 (NCTC13534_04707).
  Salicin => Salicin 6-phosphate. Protein N(pi)-phospho-L-histidine + Salicin <=> Protein histidine + Salicin 6-phosphate (R04394, EC 2.7.1.-). Catalysed by sugar PTS system EIIA component: argG_1.
  Arbutin => Arbutin 6-phosphate. Protein N(pi)-phospho-L-histidine + Arbutin <=> Protein histidine + Arbutin 6-phosphate (R05132, EC 2.7.1.-). Catalysed by sugar PTS system EIIA component: argG_1.

Modules complete in this genome
  Glycolysis, core module involving three-carbon compounds (M00002)
  Gluconeogenesis, oxaloacetate => fructose-6P (M00003)
  Glycolysis (Embden-Meyerhof pathway), glucose => pyruvate (M00001)
  Pyruvate oxidation, pyruvate => acetyl-CoA (M00307)
